A KEGG organism pathway
Organism: Myxine glutinosa (Atlantic hagfish)
The steps and any description are KEGG's general ones. This genome's genes are matched to them by orthology.
Only part of this genome's gene assignments is listed here.

## Reactions
* O-1-Alk-1-enyl-2-acyl-sn-glycero-3-phosphoethanolamine => 1-(1-Alkenyl)-sn-glycero-3-phosphoethanolamine. O-1-Alk-1-enyl-2-acyl-sn-glycero-3-phosphoethanolamine + H2O <=> 1-(1-Alkenyl)-sn-glycero-3-phosphoethanolamine + Carboxylate (R07379, EC 3.1.1.4). Catalysed by secretory phospholipase A2: PLA2G12B (137433056).
* 1-(1-Alkenyl)-sn-glycero-3-phosphoethanolamine => 1-(1-Alkenyl)-sn-glycero-3-phosphate. 1-(1-Alkenyl)-sn-glycero-3-phosphoethanolamine + H2O <=> 1-(1-Alkenyl)-sn-glycero-3-phosphate + Ethanolamine (R07388, EC 3.1.4.39). Catalysed by lysophospholipase D: LOC137423761 (137423761).
* 1-Radyl-2-acyl-sn-glycero-3-phosphocholine => 1-Organyl-2-lyso-sn-glycero-3-phosphocholine. 1-Radyl-2-acyl-sn-glycero-3-phosphocholine + H2O <=> 1-Organyl-2-lyso-sn-glycero-3-phosphocholine + Carboxylate (R07387, EC 3.1.1.4). Catalysed by secretory phospholipase A2: PLA2G12B.

Name of this pathway: Ether lipid metabolism - Myxine glutinosa (Atlantic hagfish)
KEGG pathway mglt00565
Class: Metabolism > Lipid metabolism
